Isopentenyl diphosphate biosynthesis via mevalonate pathway in Lentzea jiangxiensis

Class: Isoprenoid biosynthesis. Proteins placed by automatic annotation (unreviewed entries).

Other members. Genes: SAMN05421507_118133 (A0A1H0WD24), SAMN05421507_118131 (A0A1H0WD39)
